modelHpoBIGG (hanpo-GEM): Galactose metabolism
Organism: Ogataea polymorpha
9 reactions and 8 genes.

1. alpha-glucosidase (r_0198), EC 3.2.1.10, 3.2.1.20
   H2O + maltose => 2 D-glucose  (cytoplasm)
   Genes: Hanpo2_15360
   KEGG R01555
   Note: Included by getModelFromHomology

2. hexokinase (D-glucose:ATP) (r_0534), EC 2.7.1.1, 2.7.1.2
   ATP + D-glucose => ADP + D-glucose 6-phosphate + H+  (cytoplasm)
   Genes: Hanpo2_51058 or Hanpo2_99403
   Evidence: PMID 6394965
   KEGG R00299
   Note: Included by getModelFromHomology

3. phosphoglucomutase (r_0888), EC 5.4.2.2
   D-glucose 6-phosphate <=> D-glucose 1-phosphate  (cytoplasm)
   Genes: Hanpo2_102034
   Evidence: PMID 18042468, 8119301
   KEGG R08639
   Note: Included by getModelFromHomology

4. UTP-glucose-1-phosphate uridylyltransferase (r_1084), EC 2.7.7.9
   D-glucose 1-phosphate + H+ + UTP <=> diphosphate + UDP-D-glucose  (cytoplasm)
   Genes: Hanpo2_17354
   Evidence: PMID 7588797
   KEGG R00289
   Note: Included by getModelFromHomology

5. phosphofructokinase (s7p) (r_0887), EC 2.7.1.11
   ATP + sedoheptulose 7-phosphate => ADP + H+ + sedoheptulose 1,7-bisphosphate  (cytoplasm)
   Genes: (Hanpo2_16992 and Hanpo2_15722) or Hanpo2_15722 or Hanpo2_16992
   KEGG R01843
   Note: Included by getModelFromHomology

6. phosphopentomutase (r_0907), EC 5.4.2.2, 5.4.2.7
   alpha-D-ribose 1-phosphate(2-) <=> ribose-5-phosphate  (cytoplasm)
   Genes: Hanpo2_102034 or Hanpo2_75847
   Note: Included by getModelFromHomology

7. hexokinase (D-fructose:ATP) (r_0533), EC 2.7.1.1
   ATP + D-fructose => ADP + D-fructose 6-phosphate + H+  (cytoplasm)
   Genes: Hanpo2_51058 or Hanpo2_99403
   KEGG R00760
   Note: Included by getModelFromHomology

8. phosphofructokinase (r_0886), EC 2.7.1.11
   ATP + D-fructose 6-phosphate => ADP + D-fructose 1,6-bisphosphate + H+  (cytoplasm)
   Genes: (Hanpo2_16992 and Hanpo2_15722) or Hanpo2_15722 or Hanpo2_16992
   Evidence: PMID 3007939
   KEGG R00756
   Note: Included by getModelFromHomology

9. hexokinase (D-mannose:ATP) (r_0535), EC 2.7.1.1
   ATP + D-mannose => ADP + D-mannose 6-phosphate + H+  (cytoplasm)
   Genes: Hanpo2_51058 or Hanpo2_99403
   KEGG R01326
   Note: Included by getModelFromHomology

Genes: Hanpo2_15360, Hanpo2_16992, Hanpo2_15722, Hanpo2_102034, Hanpo2_75847, Hanpo2_17354, Hanpo2_51058, Hanpo2_99403